Pathway: Spliceosome - Eutypa lata
KEGG pathway ela03040
Organism: Eutypa lata (Eukaryotes > Fungi > Ascomycetes > Sordariomycetes)
Genes are placed on KEGG's reference pathway by orthology. The organism may not use every step.
Only part of this genome's gene assignments is listed here.
Class: Genetic Information Processing > Transcription

After transcription, eukaryotic mRNA precursors contain protein-coding exons and noncoding introns. In the following splicing, introns are excised and exons are joined by a macromolecular complex, the spliceosome. The standard spliceosome is made up of five small nuclear ribonucleoproteins (snRNPs), U1, U2, U4, U5, and U6 snRNPs, and several spliceosome-associated proteins (SAPs). Spliceosomes are not a simple stable complex, but a dynamic family of particles that assemble on the mRNA precursor and help fold it into a conformation that allows transesterification to proceed. Various spliceosome forms (e.g. A-, B- and C-complexes) have been identified.

## Genes
  UCREL1_3190: putative hsp70-like protein [K03283]
  UCREL1_6463: putative hsp70 chaperone protein [K03283]
  UCREL1_8862: putative hsp70-like protein [K03283]
  UCREL1_3567: putative peptidyl-prolyl cis-trans isomerase protein [K09567; EC 5.2.1.8]
  UCREL1_1980: putative cell cycle control protein [K10599; EC 2.3.2.27]
  UCREL1_6348: putative lsm domain-containing protein [K11086]
  UCREL1_7960: putative u1 small nuclear ribonucleo protein [K11095]
  UCREL1_675: putative lsm domain-containing protein [K12626]
  UCREL1_1328: putative lsm domain-containing protein [K12627]
  UCREL1_1959: putative u4 u6 small nuclear ribonucleoprotein prp4 protein [K12662]
  UCREL1_9024: putative peptidyl prolyl cis-trans isomerase protein [K12733; EC 5.2.1.8]
  UCREL1_11516: putative pre-mrna-processing atp-dependent rna helicase prp5 protein [K12811; EC 5.6.2.7]
  UCREL1_6092: putative atp-dependent rna helicase protein [K12812; EC 5.6.2.7]
  UCREL1_4924: putative atp-dependent rna helicase dhx8 protein [K12813; EC 5.6.2.6]
  UCREL1_11225: putative pre-mrna-splicing factor atp-dependent rna helicase prp16 protein [K12815; EC 5.6.2.6]
  UCREL1_5105: putative atp-dependent rna helicase dhx8 protein [K12818; EC 5.6.2.6]
  UCREL1_525: putative pre-mrna splicing factor atp-dependent rna helicase prp43 protein [K12820; EC 5.6.2.6]
  UCREL1_9383: putative pre-mrna splicing factor rna helicase protein [K12820; EC 5.6.2.6]
  UCREL1_9441: putative pre-mrna-processing protein prp40 protein [K12821]
  UCREL1_178: putative atp-dependent rna helicase dbp-2 protein [K12823; EC 5.6.2.7]
  UCREL1_3929: putative pre-mrna-splicing factor rse-1 protein [K12830]
  UCREL1_11572: putative u4 u6 small nuclear ribonucleoprotein prp3 protein [K12843]
  UCREL1_1822: putative prp31 c terminal domain-containing protein [K12844]
  UCREL1_7355: putative ribonucleoprotein-associated protein [K12845]
  UCREL1_393: putative u4 tri-snrnp-associated protein 3-like protein [K12846]
  UCREL1_11507: putative sec63 brl domain-containing protein [K12854; EC 5.6.2.6]
  UCREL1_1247: putative pre-mrna-splicing atp-dependent rna helicase prp28 protein [K12858; EC 5.6.2.7]
  UCREL1_10903: putative pre-mrna-splicing factor cef-1 protein [K12860]
  UCREL1_6984: putative bcas2 family protein [K12861]
  UCREL1_3795: putative pre-mrna splicing protein [K12862]
  UCREL1_7801: putative duf1716 domain protein [K12864]
  UCREL1_4512: putative tho complex subunit protein [K12878]
  UCREL1_8603: putative atp-dependent rna helicase fal-1 protein [K13025; EC 5.6.2.7]
  UCREL1_5908: putative branchpoint-bridging protein [K13095]
  UCREL1_9306: putative pre-mrna-splicing factor cwc26 protein [K13106]
  UCREL1_9905: putative uncharacterized thoc5 family protein [K13174]
